Pathway: Mismatch repair - Horticoccus luteus
KEGG pathway ole03430
Organism: Horticoccus luteus (Prokaryotes > Bacteria > Verrucomicrobiota > Horticoccus)
Projected from a reference pathway through KEGG orthologs, so not all of it need apply to this organism.
Class: Genetic Information Processing > Replication and repair

DNA mismatch repair (MMR) is a highly conserved biological pathway that plays a key role in maintaining genomic stability. MMR corrects DNA mismatches generated during DNA replication, thereby preventing mutations from becoming permanent in dividing cells. MMR also suppresses homologous recombination and was recently shown to play a role in DNA damage signaling. Defects in MMR are associated with genome-wide instability, predisposition to certain types of cancer including HNPCC, resistance to certain chemotherapeutic agents, and abnormalities in meiosis and sterility in mammalian systems. The Escherichia coli MMR pathway has been extensively studied and is well characterized. In E. coli, the mismatch-activated MutS-MutL-ATP complex licenses MutH to incise the nearest unmethylated GATC sequence. UvrD and an exonuclease generate a gap. This gap is filled by pol III and DNA ligase. The GATC sites are then methylated by Dam. Several human MMR proteins have been identified based on their homology to E. coli MMR proteins. These include human homologs of MutS and MutL. Although E. coli MutS and MutL proteins are homodimers, human MutS and MutL homologs are heterodimers. The role of hemimethylated dGATC sites as a signal for strand discrimination is not conserved from E. coli to human. Human MMR is presumed to be nick-directed in vivo, and is thought to discriminate daughter and template strands using a strand-specific nick.

Genes:
mutS (K0B96_10535): DNA mismatch repair protein MutS [K03555]
mutL (K0B96_13900): DNA mismatch repair endonuclease MutL [K03572]
K0B96_11440: ATP-dependent helicase [K03657; EC 5.6.2.4]
xseA (K0B96_15420): exodeoxyribonuclease VII large subunit [K03601; EC 3.1.11.6]
xseB (K0B96_07855): exodeoxyribonuclease VII small subunit [K03602; EC 3.1.11.6]
recJ (K0B96_07420): single-stranded-DNA-specific exonuclease RecJ [K07462; EC 3.1.-.-]
ssb (K0B96_13750): single-stranded DNA-binding protein [K03111]
dnaE (K0B96_04975): DNA polymerase III subunit alpha [K02337; EC 2.7.7.7]
dnaN (K0B96_17170): DNA polymerase III subunit beta [K02338; EC 2.7.7.7]
dnaX (K0B96_04505): DNA polymerase III subunit gamma/tau [K02343; EC 2.7.7.7]
K0B96_00095: DNA polymerase III subunit delta [K02340; EC 2.7.7.7]
K0B96_10520: DNA polymerase III subunit gamma/tau [K02341; EC 2.7.7.7]
K0B96_14205: 3'-5' exonuclease [K02342; EC 2.7.7.7]
ligA (K0B96_07060): NAD-dependent DNA ligase LigA [K01972; EC 6.5.1.2]
ligA (K0B96_12325): NAD-dependent DNA ligase LigA [K01972; EC 6.5.1.2]
K0B96_06625: DNA adenine methylase [K06223; EC 2.1.1.72]
